Glycerophospholipid metabolism in Hyphomonas polymorpha PS728

Class: Membrane lipid metabolism. Proteins placed by automatic annotation (unreviewed entries).

Member: glycerol-3-phosphate dehydrogenase [NAD(P)(+)] (EC 1.1.1.94); glycerol-3-phosphate dehydrogenase (NAD(+)) (EC 1.1.1.8). Genes: gpsA (HPO_18198, A0A062V9L7)
  sn-glycerol 3-phosphate + NAD(+) = dihydroxyacetone phosphate + NADH + H(+) [RHEA:11092]
  sn-glycerol 3-phosphate + NADP(+) = dihydroxyacetone phosphate + NADPH + H(+) [RHEA:11096]
